Organism: Blastobotrys ciferrii. Proteins placed by automatic annotation (unreviewed entries).

Sub-pathway: alpha-D-mannose 1-phosphate from D-fructose 6-phosphate
Step 1 of 2: mannose-6-phosphate isomerase (EC 5.3.1.8). Genes: TRICI_000615 (A0A642VAT2)
  D-mannose 6-phosphate = D-fructose 6-phosphate [RHEA:12356]
Step 2 of 2: phosphomannomutase (EC 5.4.2.8). Genes: TRICI_004596 (A0A642V0F1)
  alpha-D-mannose 1-phosphate = D-mannose 6-phosphate [RHEA:11140]

Sub-pathway: GDP-alpha-D-mannose from alpha-D-mannose 1-phosphate (GTP route)
Step 1 of 1: mannose-1-phosphate guanylyltransferase (EC 2.7.7.13). Genes: TRICI_001407 (A0A642VCF9)
  alpha-D-mannose 1-phosphate + GTP + H(+) = GDP-alpha-D-mannose + diphosphate [RHEA:15229]

Pathway: GDP-alpha-D-mannose biosynthesis (nucleotide-sugar biosynthesis) in Blastobotrys ciferrii.
